A KEGG organism pathway
Organism: Neogale vison (American mink) (Eukaryotes > Animals > Mammals > Carnivora)
Projected from a reference pathway through KEGG orthologs, so not all of it need apply to this organism.

Reaction sequence 1
Step 1: Dolichyl phosphate D-mannose + [Protein]-L-serine => (Man)1 (Ser/Thr)1. Dolichyl phosphate D-mannose + [Protein]-L-serine <=> Dolichyl phosphate + G13027 (R07620, EC 2.4.1.109). Catalysed by dolichyl-phosphate-mannose-protein mannosyltransferase: POMT2 (122893921), POMT1 (122917149).
Step 2: (Man)1 (Ser/Thr)1 => (GlcNAc)1 (Man)1 (Ser/Thr)1. UDP-N-acetyl-D-glucosamine + G13027 <=> UDP + G13087 (R11407, EC 2.4.1.312). Catalysed by protein O-mannose beta-1,4-N-acetylglucosaminyltransferase: POMGNT2 (122909058).
Step 3: (GlcNAc)1 (Man)1 (Ser/Thr)1 => O-mannose core M3. G13087 + UDP-N-acetyl-D-galactosamine <=> O-mannose core M3 + UDP (R12292, EC 2.4.1.313). Catalysed by beta-1,3-N-acetylgalactosaminyltransferase 2: B3GALNT2 (122900574).
Step 4: O-mannose core M3 => Phospho-core M3. O-mannose core M3 + ATP <=> Phospho-core M3 + ADP (R12293, EC 2.7.1.183). Catalysed by glycoprotein-mannosyl O6-kinase: POMK (122889846).
Step 5: New starting compound: CTP + D-Ribitol 5-phosphate => CDP-ribitol. CTP + D-Ribitol 5-phosphate <=> Diphosphate + CDP-ribitol (R02921, EC 2.7.7.40). Catalysed by D-ribitol-5-phosphate cytidylyltransferase: CRPPA (122904872).
Step 6: CDP-ribitol + Phospho-core M3 => (GalNAc)1 (GlcNAc)1 (Man)1 (Rib-ol)1 (P)2 (Ser/Thr)1. Phospho-core M3 + CDP-ribitol <=> G13093 + CMP (R12294, EC 2.7.8.-). Catalysed by fukutin: FKTN (122917378).
Step 7: (GalNAc)1 (GlcNAc)1 (Man)1 (Rib-ol)1 (P)2 (Ser/Thr)1 => (GalNAc)1 (GlcNAc)1 (Man)1 (Rib-ol)2 (P)3 (Ser/Thr)1. G13093 + CDP-ribitol <=> G13094 + CMP (R12295, EC 2.7.8.-). Catalysed by fukutin-related protein: FKRP (122911913).
Step 8: (GalNAc)1 (GlcNAc)1 (Man)1 (Rib-ol)2 (P)3 (Ser/Thr)1 => (GalNAc)1 (GlcNAc)1 (Man)1 (Rib-ol)2 (Xyl)1 (P)3 (Ser/Thr)1. UDP-D-xylose + G13094 <=> UDP + G13095 (R12244, EC 2.4.2.61). Catalysed by alpha-dystroglycan beta1,4-xylosyltransferase: RXYLT1 (122892001).
Step 9: (GalNAc)1 (GlcNAc)1 (Man)1 (Rib-ol)2 (Xyl)1 (P)3 (Ser/Thr)1 => (GalNAc)1 (GlcA)1 (GlcNAc)1 (Man)1 (Rib-ol)2 (Xyl)1 (P)3 (Ser/Thr)1. G13095 + UDP-D-glucuronate <=> G13096 + UDP (R12296, EC 2.4.1.-). Catalysed by beta-1,4-glucuronyltransferase 1: B4GAT1 (122913151).
Step 10: (GalNAc)1 (GlcA)1 (GlcNAc)1 (Man)1 (Rib-ol)2 (Xyl)1 (P)3 (Ser/Thr)1 => (GalNAc)1 (GlcA)1 (GlcNAc)1 (Man)1 (Rib-ol)2 (Xyl)2 (P)3 (Ser/Thr)1. G13096 + UDP-D-xylose <=> G13097 + UDP (R12297, EC 2.4.2.-). Catalysed by glycosyltransferase-like protein LARGE: LARGE1 (122892160), LARGE2 (122912875).
Step 11: (GalNAc)1 (GlcA)1 (GlcNAc)1 (Man)1 (Rib-ol)2 (Xyl)2 (P)3 (Ser/Thr)1 => (GalNAc)1 (GlcA)2 (GlcNAc)1 (Man)1 (Rib-ol)2 (Xyl)2 (P)3 (Ser/Thr)1. G13097 + UDP-D-glucuronate <=> G13098 + UDP (R12298, EC 2.4.1.-). Catalysed by glycosyltransferase-like protein LARGE: LARGE1, LARGE2.

Further reactions
* (Man)1 (Ser/Thr)1 => (GlcNAc)1 (Man)1 (Ser/Thr)1. UDP-N-acetyl-D-glucosamine + G13027 <=> UDP + G13026 (R07619, EC 2.4.1.-). Catalysed by beta-1,2-N-acetylglucosaminyltransferase: POMGNT1 (122899918).
* (GlcNAc)1 (Man)1 (Ser/Thr)1 => (GlcNAc)2 (Man)1 (Ser/Thr)1. UDP-N-acetyl-D-glucosamine + G13026 <=> UDP + G13028 (R07621, EC 2.4.1.-). Catalysed by mannosyl alpha-1,6-glycoprotein beta-1,6-N-acetyl-glucosaminyltransferase, isozyme B: MGAT5B (122905948).

Other genes on the map
* B3GAT1 (122912457): galactosylgalactosylxylosylprotein 3-beta-glucuronosyltransferase 1 isoform X1 [K00735; EC 2.4.1.135]
* ST3GAL3 (122899866): CMP-N-acetylneuraminate-beta-1,4-galactoside alpha-2,3-sialyltransferase isoform X1 [K00781; EC 2.4.3.6]
* FUT9 (122904482): 4-galactosyl-N-acetylglucosaminide 3-alpha-L-fucosyltransferase 9 [K03663; EC 2.4.1.152]
* FUT4 (122912476): alpha-(1,3)-fucosyltransferase 4 [K07632; EC 2.4.1.-]
* B4GALT1 (122917530): beta-1,4-galactosyltransferase 1 [K07966; EC 2.4.1.22, 2.4.1.90, 2.4.1.38, 2.4.1.-]
* B4GALT2 (122899873): beta-1,4-galactosyltransferase 2 isoform X1 [K07967; EC 2.4.1.22, 2.4.1.90, 2.4.1.38, 2.4.1.-]
* 122911724: beta-1,4-galactosyltransferase 3-like isoform X1 [K07968; EC 2.4.1.90, 2.4.1.38, 2.4.1.-]
* B4GALT3 (122918371): beta-1,4-galactosyltransferase 3 [K07968; EC 2.4.1.90, 2.4.1.38, 2.4.1.-]
* CHST10 (122916381): carbohydrate sulfotransferase 10 [K09674; EC 2.8.2.-]
* B3GAT2 (122909644): galactosylgalactosylxylosylprotein 3-beta-glucuronosyltransferase 2 [K10157; EC 2.4.1.135]

This pathway is Mannose type O-glycan biosynthesis - Neogale vison (American mink).
KEGG pathway nvs00515
Class: Metabolism > Glycan biosynthesis and metabolism

Modules complete in this genome
* O-glycan biosynthesis, mannose type (core M3) (M00872)
